Pathway: DNA replication - Kitasatospora aureofaciens
KEGG pathway kau03030
Organism: Kitasatospora aureofaciens (Prokaryotes > Bacteria > Actinomycetota > Kitasatospora)
Genes are placed on KEGG's reference pathway by orthology. The organism may not use every step.
Class: Genetic Information Processing > Replication and repair

Genes
- B6264_13635: DNA polymerase III subunit epsilon [K02342; EC 2.7.7.7]
- B6264_03840: DNA polymerase III subunit epsilon [K02342; EC 2.7.7.7]
- B6264_19880: DNA polymerase III subunit epsilon [K02342; EC 2.7.7.7]
- B6264_21590: 3'-5' exonuclease [K02342; EC 2.7.7.7]
- B6264_19350: DNA polymerase III subunit alpha [K02337; EC 2.7.7.7]
- B6264_12545: DNA polymerase III subunit gamma and tau [K02343; EC 2.7.7.7]
- B6264_12875: DNA polymerase III subunit delta' [K02341; EC 2.7.7.7]
- B6264_17360: DNA polymerase III subunit delta [K02340; EC 2.7.7.7]
- B6264_11455: DNA polymerase III subunit beta [K02338; EC 2.7.7.7]
- B6264_11625: replicative DNA helicase [K02314; EC 5.6.2.3]
- B6264_17695: DNA primase [K02316; EC 2.7.7.101]
- B6264_05185: hypothetical protein [K03111]
- B6264_11605: single-stranded DNA-binding protein [K03111]
- B6264_18345: bifunctional RNase H/acid phosphatase [K22316; EC 3.1.26.4, 3.1.3.73]
- B6264_05585: ribonuclease HII [K03470; EC 3.1.26.4]
- B6264_06490: DNA ligase (NAD(+)) LigA [K01972; EC 6.5.1.2]
